Organism: Anthoceros agrestis
Source: MapMan bin assignment (PLAZA 5.0)

Genes assigned to this bin (1):
- AagrBONN_evm.TU.Sc2ySwM_117.731

MapMan bin: Cell cycle organisation > DNA replication > initiation > auxiliary factor (CDC45)
Identifier: 13.2.2.1
Parent bin: Cell cycle organisation > DNA replication > initiation
